A KEGG organism pathway
Organism: Scophthalmus maximus (turbot) (Eukaryotes > Animals > Fishes > other Teleostei)
Derived from the reference map by orthology, which does not show that the pathway is active here.

## Reaction sequence 1
1. Uracil <=> 5,6-Dihydrouracil. 5,6-Dihydrouracil + NADP+ <=> Uracil + NADPH + H+ (R00978, EC 1.3.1.2). Catalysed by dihydropyrimidine dehydrogenase (NADP+): dpydb (118311172).
2. 5,6-Dihydrouracil <=> 3-Ureidopropionate. 5,6-Dihydrouracil + H2O <=> 3-Ureidopropionate (R02269, EC 3.5.2.2). Catalysed by dihydropyrimidinase: dpys (118283768).
3. 3-Ureidopropionate <=> beta-Alanine. 3-Ureidopropionate + H2O <=> beta-Alanine + CO2 + Ammonia (R00905, EC 3.5.1.6). Catalysed by beta-ureidopropionase: upb1 (118314413).
4. New starting compound: Thymine => (R)-5,6-Dihydrothymine. (R)-5,6-Dihydrothymine + NADP+ <=> Thymine + NADPH + H+ (R01415, EC 1.3.1.2). Catalysed by dihydropyrimidine dehydrogenase (NADP+): dpydb.
5. (R)-5,6-Dihydrothymine => (R)-3-Ureidoisobutyrate. (R)-5,6-Dihydrothymine + H2O <=> (R)-3-Ureidoisobutyrate (R03055, EC 3.5.2.2). Catalysed by dihydropyrimidinase: dpys.
6. (R)-3-Ureidoisobutyrate => (R)-3-Amino-2-methylpropanoate. (R)-3-Ureidoisobutyrate + H2O <=> (R)-3-Amino-2-methylpropanoate + CO2 + Ammonia (R04666, EC 3.5.1.6). Catalysed by beta-ureidopropionase: upb1.

## Reaction sequence 2 (genes listed for only part of it)
1. Propanoyl-CoA <=> Propenoyl-CoA. Electron-transferring flavoprotein + Propanoyl-CoA <=> Reduced electron-transferring flavoprotein + Propenoyl-CoA (R04432, EC 1.3.8.1). Catalysed by butyryl-CoA dehydrogenase: acads (118301628). Alternatively: Propanoyl-CoA + Oxygen <=> Propenoyl-CoA + Hydrogen peroxide (R12356, EC 1.3.3.6). Catalysed by acyl-CoA oxidase: acox3 (118299610), acox1 (118313186).
2. Propenoyl-CoA <=> 3-Hydroxypropionyl-CoA. 3-Hydroxypropionyl-CoA <=> Propenoyl-CoA + H2O (R03045, EC 4.2.1.17). Catalysed by enoyl-CoA hydratase: echs1 (118283780); enoyl-CoA hydratase / 3-hydroxyacyl-CoA dehydrogenase / 3,2-trans-enoyl-CoA isomerase: ehhadh (118282583); enoyl-CoA hydratase / long-chain 3-hydroxyacyl-CoA dehydrogenase: hadhab (118285946).
3. 3-Hydroxypropionyl-CoA <=> 3-Hydroxypropanoate. 3-Hydroxypropanoate + CoA <=> 3-Hydroxypropionyl-CoA + H2O (R03158, EC 3.1.2.4). Catalysed by 3-hydroxyisobutyryl-CoA hydrolase: hibch (118320576).
4. 3-Hydroxypropanoate <=> 3-Oxopropanoate. Reaction R01608. No gene is listed for this step.
5. 3-Oxopropanoate => Acetyl-CoA. 3-Oxopropanoate + CoA + NAD+ <=> Acetyl-CoA + CO2 + NADH + H+ (R00705, EC 1.2.1.18, 1.2.1.27). Catalysed by malonate-semialdehyde dehydrogenase (acetylating) / methylmalonate-semialdehyde dehydrogenase: 118290710, aldh6a1 (118285869). Alternatively: 3-Oxopropanoate + CoA + NADP+ <=> Acetyl-CoA + CO2 + NADPH + H+ (R00706, EC 1.2.1.18). Catalysed by malonate-semialdehyde dehydrogenase (acetylating) / methylmalonate-semialdehyde dehydrogenase: 118290710, aldh6a1.

## Further reactions
  beta-Alanine <=> 3-Oxopropanoate. beta-Alanine + 2-Oxoglutarate <=> 3-Oxopropanoate + L-Glutamate (R00908, EC 2.6.1.19). Catalysed by 4-aminobutyrate aminotransferase / (S)-3-amino-2-methylpropionate transaminase: abat (118288346).
  Carnosine => beta-Alanine + L-Histidine. Carnosine + H2O <=> beta-Alanine + L-Histidine (R01166, EC 3.4.13.18). Catalysed by cytosolic nonspecific dipeptidase: cndp2 (118292079).
  L-Aspartate => beta-Alanine. L-Aspartate <=> beta-Alanine + CO2 (R00489, EC 4.1.1.11, 4.1.1.15). Catalysed by glutamate decarboxylase: 118310279, gad3 (118311529), gad2 (118291403), 118320464; sulfinoalanine decarboxylase / aspartate 1-decarboxylase: csad (118317239).
  Malonyl-CoA => Acetyl-CoA. Malonyl-CoA <=> Acetyl-CoA + CO2 (R00233, EC 4.1.1.9). Catalysed by malonyl-CoA decarboxylase: mlycd (118315744).
  Spermine => Spermidine + 3-Aminopropanal. Spermine + Oxygen + H2O <=> Spermidine + 3-Aminopropanal + Hydrogen peroxide (R09076, EC 1.5.3.16). Catalysed by spermine oxidase: smox (118312817).
  3-Aminopropanal => beta-Alanine. 3-Aminopropanal + NAD+ + H2O <=> beta-Alanine + NADH + H+ (R00904, EC 1.2.1.3, 1.2.1.5). Catalysed by aldehyde dehydrogenase (NAD+): 118299592, aldh16a1 (118288181), aldh3a2b (118300492), 118302465; aldehyde dehydrogenase (NAD(P)+): aldh3b1 (118288782), aldh3b4 (118313601); aldehyde dehydrogenase family 9 member A1: aldh9a1b (118310541), aldh9a1a.1 (118317948); aldehyde dehydrogenase family 7 member A1: aldh7a1 (118317979).
  4-Aminobutyraldehyde => 4-Aminobutanoate. 4-Aminobutyraldehyde + NAD+ + H2O <=> 4-Aminobutanoate + NADH + H+ (R02549, EC 1.2.1.3). Catalysed by aldehyde dehydrogenase (NAD+): 118299592, aldh16a1, aldh3a2b, 118302465; aldehyde dehydrogenase family 9 member A1: aldh9a1b, aldh9a1a.1; aldehyde dehydrogenase family 7 member A1: aldh7a1.
  1,3-Diaminopropane => 3-Aminopropanal. 1,3-Diaminopropane + Oxygen + H2O <=> 3-Aminopropanal + Ammonia + Hydrogen peroxide (R03139, EC 1.4.3.21). Catalysed by primary-amine oxidase: aoc2 (118289020).

## Compounds on the reference map, across all species
Acetyl-CoA; L-Aspartate; Malonyl-CoA; beta-Alanine; Propanoyl-CoA; Uracil; L-Histidine; 3-Oxopropanoate; Spermidine; 4-Aminobutanoate; Malonate; Carnosine; 5,6-Dihydrouracil; 4-Aminobutyraldehyde; Spermine; Propynoate; Pantothenate; Propenoyl-CoA; 1,3-Diaminopropane; 3-Hydroxypropanoate; N-Acetyl-beta-alanine; beta-Alanyl-N(pi)-methyl-L-histidine; beta-Alanyl-CoA; 3-Ureidopropionate; D-4'-Phosphopantothenate; Quinolinate; beta-Alanyl-L-arginine; beta-Alanyl-L-lysine; 3-Aminopropanal; 3-Hydroxypropionyl-CoA; beta-Nitropropanoate; 3-Aminopropiononitrile

This pathway is beta-Alanine metabolism - Scophthalmus maximus (turbot).
KEGG pathway smau00410
Class: Metabolism > Metabolism of other amino acids

## Modules complete in this genome
  Pyrimidine degradation, uracil => beta-alanine, thymine => 3-aminoisobutanoate (M00046)

## Related pathways
  Fatty acid biosynthesis; Pyrimidine metabolism; Alanine, aspartate and glutamate metabolism; Arginine and proline metabolism; Propanoate metabolism; Pantothenate and CoA biosynthesis
